A KEGG organism pathway
Organism: Bifidobacterium dentium Bd1 (Prokaryotes > Bacteria > Actinomycetota > Bifidobacterium)
Projected from a reference pathway through KEGG orthologs, so not all of it need apply to this organism.

Genes
* BDP_2rRNA16S: 16S ribosomal RNA [K01977]
* BDP_3rRNA16S: 16S ribosomal RNA [K01977]
* BDP_4rRNA16S: 16S ribosomal RNA [K01977]
* BDP_5rRNA16S: 16S ribosomal RNA [K01977]
* BDP_2rRNA23S: 23S ribosomal RNA [K01980]
* BDP_3rRNA23S: 23S ribosomal RNA [K01980]
* BDP_4rRNA23S: 23S ribosomal RNA [K01980]
* BDP_5rRNA23S: 23S ribosomal RNA [K01980]
* BDP_1rRNA5S: 5S ribosomal RNA [K01985]
* BDP_2rRNA5S: 5S ribosomal RNA [K01985]
* BDP_3rRNA5S: 5S ribosomal RNA [K01985]
* BDP_4rRNA5S: 5S ribosomal RNA [K01985]
* BDP_5rRNA5S: 5S ribosomal RNA [K01985]
* rpsA (BDP_0900): 30S ribosomal protein S1 [K02945]
* rpsB (BDP_1202): rpsB SSU ribosomal protein S2P [K02967]
* rpsC (BDP_0437): rpsC 30S ribosomal protein S3 [K02982]
* rbsD (BDP_1016): 30S ribosomal protein S4 [K02986]
* rpsE (BDP_0448): rpsE 30S ribosomal protein S5 [K02988]
* rpsF (BDP_2022): 30S ribosomal protein S6 [K02990]
* rpsG (BDP_0732): rpsG SSU ribosomal protein S7P [K02992]
* rpsH (BDP_0445): rpsH 30S ribosomal protein S8 [K02994]
* rpsI (BDP_0420): rpsI 30S ribosomal protein S9 [K02996]
* rpsJ (BDP_0429): rpsJ 30S ribosomal protein S10 [K02946]
* rpsK (BDP_0456): rpsK SSU ribosomal protein S11P [K02948]
* rpsL (BDP_0731): rpsL SSU ribosomal protein S12P [K02950]
* rpsM (BDP_0455): rpsM SSU ribosomal protein S13P [K02952]
* rpsN (BDP_0444): rpsN 30S ribosomal protein S14-1 [K02954]
* rpsN (BDP_1881): 30S ribosomal protein S14 [K02954]
* rpsO (BDP_0366): rpsO SSU ribosomal protein S15P [K02956]
* rpsP (BDP_0312): rpsP SSU ribosomal protein S16P [K02959]
* rpsQ (BDP_0440): rpsQ 30S ribosomal protein S17 [K02961]
* rpsR (BDP_2020): 30S ribosomal protein S18 [K02963]
* rpsS (BDP_0434): rpsS 30S ribosomal protein S19 [K02965]
* BDP_1075: 30S ribosomal protein S20 [K02968]
* rplA (BDP_0354): rlpA LSU ribosomal protein L1P [K02863]
* rplB (BDP_0433): rplB 50S ribosomal protein L2 [K02886]
* rplC (BDP_0430): rplC 50S ribosomal protein L3 [K02906]
* rplD (BDP_0431): rplD 50S ribosomal protein L4 [K02926]
* rplE (BDP_0443): rplE 50S ribosomal protein L5 [K02931]
* rplF (BDP_0446): rplF 50S ribosomal protein L6 [K02933]
* rplI (BDP_2019): 50S ribosomal protein L9 [K02939]
* rplJ (BDP_0394): rplJ LSU ribosomal protein L10P [K02864]
* rplK (BDP_0353): rplK LSU ribosomal protein L11P [K02867]
* rplL (BDP_0395): rplL LSU ribosomal protein L12P (L7/L12) [K02935]
* rplM (BDP_0419): rplM 50S ribosomal protein L13 [K02871]
* rplN (BDP_0441): rplN 50S ribosomal protein L14 [K02874]
* rplO (BDP_0450): rplO 50S ribosomal protein L15 [K02876]
* rplP (BDP_0438): rplP 50S ribosomal protein L16 [K02878]
* rplQ (BDP_0458): rplQ 50S ribosomal protein L17 [K02879]
* rplR (BDP_0447): rplR 50S ribosomal protein L18 [K02881]
* rplS (BDP_0336): rplS LSU ribosomal protein L19P [K02884]
* rplT (BDP_1509): rplT LSU ribosomal protein L20P [K02887]
* rplU (BDP_0345): rplU LSU ribosomal protein L21P [K02888]
* rplV (BDP_0436): rplV 50S ribosomal protein L22 [K02890]
* rlpW (BDP_0432): rplW 50S ribosomal protein L23 [K02892]
* rplX (BDP_0442): rplX 50S ribosomal protein L24 [K02895]
* BDP_1072: 50S ribosomal protein L25 [K02897]
* rpmA (BDP_0346): rpmA LSU ribosomal protein L27P [K02899]
* rpmB (BDP_0304): rpmB LSU ribosomal protein L28P [K02902]
* rpmB (BDP_1883): 50S ribosomal protein L28,50S ribosomal protein L28 [K02902]
* rpmC (BDP_0439): rpmC 50S ribosomal protein L29 [K02904]
* rpmD (BDP_0449): rpmD 50S ribosomal protein L30 [K02907]
* rpmE2 (BDP_0602): rpmE2 LSU ribosomal protein L31P [K02909]
* rpmF (BDP_0321): rpmF LSU ribosomal protein L32P [K02911]
* rpmG (BDP_0407): rpmG LSU ribosomal protein L33P [K02913]
* rpmG (BDP_1882): 50S ribosomal protein L33 [K02913]
* rpmH (BDP_2278): RpmH LSU ribosomal protein L34P [K02914]
* rpmI (BDP_1510): rpmI LSU ribosomal protein [K02916]
* rpmJ (BDP_0454): rpmJ LSU ribosomal protein L36P [K02919]
* rpmJ1 (BDP_1879): hypothetical protein [K02919]

Name of this pathway: Ribosome - Bifidobacterium dentium Bd1
KEGG pathway bde03010
Class: Genetic Information Processing > Translation
